Coenzyme metabolism > molybdenum cofactor biosynthesis > molybdenum ion insertion
Trochodendron aralioides, MapMan bin assignment (PLAZA 5.0)

Identifier: 7.1.3
Parent bin: Coenzyme metabolism > molybdenum cofactor biosynthesis
Child terms with annotated genes: Coenzyme metabolism > molybdenum cofactor biosynthesis > molybdenum ion insertion > bifunctional molybdopterin adenylyltransferase and molybdenumtransferase (CNX1) (1)

Coenzyme metabolism > molybdenum cofactor biosynthesis > molybdenum ion insertion > bifunctional molybdopterin adenylyltransferase and molybdenumtransferase (CNX1) (1):
TAR375G0698
